Organism: Lobosporangium transversale. Proteins placed by automatic annotation (unreviewed entries).

Member: ribonucleoside-diphosphate reductase (EC 1.17.4.1). Genes: BCR41DRAFT_321963 (A0A1Y2GP63), BCR41DRAFT_377746 (A0A1Y2GPA5), BCR41DRAFT_330385 (A0A1Y2H760)
  a 2'-deoxyribonucleoside 5'-diphosphate + [thioredoxin]-disulfide + H2O = a ribonucleoside 5'-diphosphate + [thioredoxin]-dithiol [RHEA:23252]

Pathway: DNA replication (genetic information processing) in Lobosporangium transversale.
